Solute transport > carrier-mediated transport > BART superfamily > AEC family > auxin efflux transporter (PIN)
Triticum dicoccoides, MapMan bin assignment (PLAZA 5.0)

Identifier: 24.2.5.2.1
Parent bin: Solute transport > carrier-mediated transport > BART superfamily > AEC family

Genes assigned to this bin (31):
- LOC119286214 (probable auxin efflux carrier component 1b)
- TRIDC5BG046670
- TRIDC5AG042850
- TRIDC5BG046700
- LOC119270090 (probable auxin efflux carrier component 5a)
- TRIDC7AG063800
- TRIDC6AG046430
- TRIDC5BG046500
- LOC119330227 (probable auxin efflux carrier component 1c)
- LOC119281397 (probable auxin efflux carrier component 8)
- LOC119338311 (auxin efflux carrier component 2)
- TRIDC7AG033510
- LOC119268482 (auxin efflux carrier component 3a-like)
- LOC119322545 (auxin efflux carrier component 1a)
- LOC119277299 (probable auxin efflux carrier component 9)
- LOC119268597 (probable auxin efflux carrier component 8)
- LOC119278147 (probable auxin efflux carrier component 5a)
- LOC119337992 (probable auxin efflux carrier component 1c)
- TRIDC1AG061110
- LOC119330402 (auxin efflux carrier component 2-like)
- TRIDC1BG070060
- TRIDC7BG057520
- LOC119295594 (probable auxin efflux carrier component 1b)
- LOC119335945 (probable auxin efflux carrier component 5c)
- TRIDC7BG053050
- TRIDC5BG046660
- TRIDC7BG057540
- LOC119269302 (probable auxin efflux carrier component 9)
- TRIDC3BG039030
- TRIDC5BG046690
- TRIDC5AG042570
